Organism: Rhodoblastus acidophilus. Proteins placed by automatic annotation (unreviewed entries).

Sub-pathway: sirohydrochlorin from precorrin-2
Step 1 of 1: precorrin-2 dehydrogenase (EC 1.3.1.76). Genes: SAMN06265338_101818 (A0A212QM88)
  precorrin-2 + NAD(+) = sirohydrochlorin + NADH + 2 H(+) [RHEA:15613]

Not placed at a step:
Other members. Genes: SAMN06265338_11089 (A0A212S146)

Pathway: siroheme biosynthesis (porphyrin-containing compound metabolism) in Rhodoblastus acidophilus.
